Pathway: Biotin metabolism - Chromobacterium rhizoryzae
KEGG pathway crz00780
Organism: Chromobacterium rhizoryzae (Prokaryotes > Bacteria > Betaproteobacteria > Chromobacterium)
Derived from the reference map by orthology, which does not show that the pathway is active here.
Class: Metabolism > Metabolism of cofactors and vitamins

[Pimeloyl-ACP biosynthesis, BioC-BioH pathway, malonyl-ACP => pimeloyl-ACP (module M00572, complete in this genome)]
Step 1: Malonyl-[acyl-carrier protein] => Malonyl-[acp] methyl ester. S-Adenosyl-L-methionine + Malonyl-[acyl-carrier protein] <=> S-Adenosyl-L-homocysteine + Malonyl-[acp] methyl ester (R09543, EC 2.1.1.197). Catalysed by malonyl-CoA O-methyltransferase: bioC (D1345_01095).
Step 2: Malonyl-[acp] methyl ester => 3-Ketoglutaryl-[acp] methyl ester. Malonyl-[acp] methyl ester + Malonyl-[acyl-carrier protein] <=> 3-Ketoglutaryl-[acp] methyl ester + CO2 + Acyl-carrier protein (R10115, EC 2.3.1.179). Catalysed by 3-oxoacyl-[acyl-carrier-protein] synthase II: fabF (D1345_05130).
Step 3: 3-Ketoglutaryl-[acp] methyl ester => 3-Hydroxyglutaryl-[acp] methyl ester. 3-Ketoglutaryl-[acp] methyl ester + NADPH + H+ <=> 3-Hydroxyglutaryl-[acp] methyl ester + NADP+ (R10116, EC 1.1.1.100). Catalysed by 3-oxoacyl-[acyl-carrier protein] reductase: D1345_03170, D1345_08710, fabG (D1345_11395), fabG (D1345_16455), fabG (D1345_05120).
Step 4: 3-Hydroxyglutaryl-[acp] methyl ester => Enoylglutaryl-[acp] methyl ester. 3-Hydroxyglutaryl-[acp] methyl ester <=> Enoylglutaryl-[acp] methyl ester + H2O (R10117, EC 4.2.1.59). Catalysed by 3-hydroxyacyl-[acyl-carrier-protein] dehydratase: fabZ (D1345_07325).
Step 5: Enoylglutaryl-[acp] methyl ester => Glutaryl-[acp] methyl ester. Enoylglutaryl-[acp] methyl ester + NADPH + H+ <=> Glutaryl-[acp] methyl ester + NADP+ (R10118, EC 1.3.1.10). Catalysed by enoyl-[acyl-carrier protein] reductase I: fabI (D1345_06660), fabI (D1345_03305).
Step 6: Glutaryl-[acp] methyl ester => 3-Ketopimeloyl-[acp] methyl ester. Glutaryl-[acp] methyl ester + Malonyl-[acyl-carrier protein] <=> 3-Ketopimeloyl-[acp] methyl ester + CO2 + Acyl-carrier protein (R10119, EC 2.3.1.179). Catalysed by 3-oxoacyl-[acyl-carrier-protein] synthase II: fabF.
Step 7: 3-Ketopimeloyl-[acp] methyl ester => 3-Hydroxypimeloyl-[acp] methyl ester. 3-Ketopimeloyl-[acp] methyl ester + NADPH + H+ <=> 3-Hydroxypimeloyl-[acp] methyl ester + NADP+ (R10120, EC 1.1.1.100). Catalysed by 3-oxoacyl-[acyl-carrier protein] reductase: D1345_03170, D1345_08710, fabG.
Step 8: 3-Hydroxypimeloyl-[acp] methyl ester => Enoylpimeloyl-[acp] methyl ester. 3-Hydroxypimeloyl-[acp] methyl ester <=> Enoylpimeloyl-[acp] methyl ester + H2O (R10121, EC 4.2.1.59). Catalysed by 3-hydroxyacyl-[acyl-carrier-protein] dehydratase: fabZ.
Step 9: Enoylpimeloyl-[acp] methyl ester => Pimeloyl-[acyl-carrier protein] methyl ester. Enoylpimeloyl-[acp] methyl ester + NADPH + H+ <=> Pimeloyl-[acyl-carrier protein] methyl ester + NADP+ (R10122, EC 1.3.1.10). Catalysed by enoyl-[acyl-carrier protein] reductase I: fabI.
Step 10: Pimeloyl-[acyl-carrier protein] methyl ester => Pimeloyl-[acyl-carrier protein]. Pimeloyl-[acyl-carrier protein] methyl ester + H2O <=> Pimeloyl-[acyl-carrier protein] + Methanol (R09725, EC 3.1.1.85). Catalysed by pimeloyl-[acyl-carrier protein] methyl ester esterase: bioH (D1345_01090).

[Biotin biosynthesis, pimeloyl-ACP/CoA => biotin (module M00123, complete in this genome)]
Step 1: Pimeloyl-[acyl-carrier protein] => 8-Amino-7-oxononanoate. Pimeloyl-[acyl-carrier protein] + L-Alanine <=> 8-Amino-7-oxononanoate + Acyl-carrier protein + CO2 (R10124, EC 2.3.1.47). Catalysed by 8-amino-7-oxononanoate synthase: bioF (D1345_01075).
Step 2: New starting compound: Pimeloyl-CoA => 8-Amino-7-oxononanoate. Pimeloyl-CoA + L-Alanine <=> 8-Amino-7-oxononanoate + CoA + CO2 (R03210, EC 2.3.1.47). Catalysed by 8-amino-7-oxononanoate synthase: bioF.
Step 3: 8-Amino-7-oxononanoate => 7,8-Diaminononanoate. S-Adenosyl-L-methionine + 8-Amino-7-oxononanoate <=> S-Adenosyl-4-methylthio-2-oxobutanoate + 7,8-Diaminononanoate (R03231, EC 2.6.1.62). Catalysed by adenosylmethionine---8-amino-7-oxononanoate aminotransferase: D1345_01820.
Step 4: 7,8-Diaminononanoate => Dethiobiotin. ATP + 7,8-Diaminononanoate + CO2 <=> ADP + Orthophosphate + Dethiobiotin (R03182, EC 6.3.3.3). Catalysed by dethiobiotin synthetase: bioD (D1345_21125).
Step 5: Dethiobiotin => Biotin. Dethiobiotin + Sulfur donor + 2 S-Adenosyl-L-methionine + 2 e- + 2 H+ <=> Biotin + 2 L-Methionine + 2 5'-Deoxyadenosine (R01078, EC 2.8.1.6). Catalysed by biotin synthase: bioB (D1345_01070).

[Further reactions]
  8-Amino-7-(carboxyamino)nonanoate => Dethiobiotin. 8-Amino-7-(carboxyamino)nonanoate + ATP <=> Dethiobiotin + ADP + Orthophosphate (R12934, EC 6.3.3.3). Catalysed by dethiobiotin synthetase: bioD.
  Biotin => Biotinyl-5'-AMP. ATP + Biotin <=> Diphosphate + Biotinyl-5'-AMP (R01074, EC 6.3.4.15). Catalysed by BirA family transcriptional regulator, biotin operon repressor / biotin---[acetyl-CoA-carboxylase] ligase: D1345_00705.
  Biotinyl-5'-AMP => Holo-[carboxylase]. Biotinyl-5'-AMP + Apo-[carboxylase] <=> AMP + Holo-[carboxylase] (R05145, EC 6.3.4.15). Catalysed by BirA family transcriptional regulator, biotin operon repressor / biotin---[acetyl-CoA-carboxylase] ligase: D1345_00705.

[Modules complete in this genome]
  Biotin biosynthesis, pimeloyl-ACP/CoA => biotin (M00123)
  Pimeloyl-ACP biosynthesis, BioC-BioH pathway, malonyl-ACP => pimeloyl-ACP (M00572)
